UDP-alpha-D-glucuronate biosynthesis in Hymenobacter luteus

Class: Nucleotide-sugar biosynthesis. Proteins placed by automatic annotation (unreviewed entries).

Sub-pathway: UDP-alpha-D-glucuronate from UDP-alpha-D-glucose
Step 1 of 1: UDP-glucose 6-dehydrogenase (EC 1.1.1.22). Genes: HNQ93_002041 (A0A7W9WC76)
  UDP-alpha-D-glucose + 2 NAD(+) + H2O = UDP-alpha-D-glucuronate + 2 NADH + 3 H(+) [RHEA:23596]
